Planococcus rifietoensis SLM-623

Carbohydrate-active enzymes of this genome, by CAZy family (locus or protein name [GenBank protein]).
Taxonomy ID: 200991
Lineage: cellular organisms; Bacteria; Bacillati; Bacillota; Bacilli; Caryophanales; Caryophanaceae; Planococcus
Glycoside Hydrolases (GH) in 13 proteins; GlycosylTransferases (GT) in 25 proteins; Carbohydrate Esterases (CE) in 3 proteins; Carbohydrate-Binding Modules (CBM) in 8 proteins

GH13
  LG289_02140 (GlgB) [XKF85016.1]
  LG289_11755 [XKF83576.1]
  LG289_05180 [XKF85575.1]
  LG289_05195 [XKF85578.1]
  LG289_18440 [XKF86555.1]
  LG289_05150 [XKF85569.1]
GH20
  LG289_16470 [XKF84469.1]
GH73
  LG289_01400 [XKF84878.1]
  LG289_18215 [XKF86583.1]
GH126
  LG289_12390 [XKF83699.1]
  LG289_12405 [XKF83702.1]
GHnc
  LG289_17575 [XKF86501.1]
  LG289_09150 [XKF83082.1]
GT2
  LG289_02690 [XKF85122.1]
  LG289_12410 [XKF83703.1]
  LG289_15980 [XKF84376.1]
  LG289_14760 [XKF84151.1]
  LG289_16475 (PgaC) [XKF84470.1]
  LG289_16250 [XKF84426.1]
  LG289_15135 [XKF84223.1]
GT4
  LG289_12515 [XKF83721.1]
  LG289_12990 [XKF83812.1]
  LG289_12525 [XKF83723.1]
  LG289_12995 [XKF83813.1]
  LG289_03135 [XKF85206.1]
  LG289_13545 [XKF83917.1]
  LG289_13010 [XKF83816.1]
  LG289_10020 (BshA) [XKF83244.1]
GT5
  LG289_02155 (GlgA) [XKF85019.1]
GT26
  LG289_13550 [XKF83918.1]
GT28
  LG289_09590 [XKF83166.1]
GT35
  LG289_02160 (GlgP) [XKF85020.1]
GT51
  LG289_07110 [XKF85891.1]
  LG289_09955 [XKF83232.1]
GT119
  LG289_03190 [XKF85217.1]
  LG289_11225 [XKF83472.1]
GT134
  LG289_13000 [XKF83814.1]
GTnc
  LG289_13070 [XKF83828.1]
CE4
  LG289_16485 [XKF84472.1]
CE4+CBM50+CBM50+CBM50
  LG289_12380 [XKF83697.1]
CE9
  LG289_12920 (NagA) [XKF83799.1]
CBM50
  LG289_15160 [XKF84227.1]
  LG289_10210 [XKF83278.1]
  LG289_10395 [XKF83315.1]
  LG289_13110 [XKF83836.1]
CBM50+CBM50
  LG289_12045 [XKF83632.1]
  LG289_02430 [XKF85073.1]
CBM50+CBM50+CBM50
  LG289_02020 [XKF84996.1]